# Protein homeostasis > ubiquitin-proteasome system > ubiquitin-fold protein conjugation > ubiquitin conjugation (ubiquitylation) > ubiquitin-ligase E3 activities > RING-domain E3 ligase activities

Organism: Cucumis sativus
Source: MapMan bin assignment (MapMan store resource 536)

Protein homeostasis > ubiquitin-proteasome system > ubiquitin-fold protein conjugation > ubiquitin conjugation (ubiquitylation) > ubiquitin-ligase E3 activities > RING-domain E3 ligase activities > RING-C2-class E3 ligase (1):
csav3_1g001880

Protein homeostasis > ubiquitin-proteasome system > ubiquitin-fold protein conjugation > ubiquitin conjugation (ubiquitylation) > ubiquitin-ligase E3 activities > RING-domain E3 ligase activities > E3 ubiquitin ligase (LOG2/LUL) (2):
csav3_3g013720, csav3_3g035750

Protein homeostasis > ubiquitin-proteasome system > ubiquitin-fold protein conjugation > ubiquitin conjugation (ubiquitylation) > ubiquitin-ligase E3 activities > RING-domain E3 ligase activities > E3 ubiquitin ligase (BRG) (3):
csav3_1g046530, csav3_6g013770, csav3_7g022700

Protein homeostasis > ubiquitin-proteasome system > ubiquitin-fold protein conjugation > ubiquitin conjugation (ubiquitylation) > ubiquitin-ligase E3 activities > RING-domain E3 ligase activities > E3 ubiquitin ligase (PPRT) (1):
csav3_1g003640

Protein homeostasis > ubiquitin-proteasome system > ubiquitin-fold protein conjugation > ubiquitin conjugation (ubiquitylation) > ubiquitin-ligase E3 activities > RING-domain E3 ligase activities > E3 ubiquitin ligase (HRZ/BTS/BTSL) (3):
csav3_1g003960, csav3_1g002060, csav3_5g034480

Protein homeostasis > ubiquitin-proteasome system > ubiquitin-fold protein conjugation > ubiquitin conjugation (ubiquitylation) > ubiquitin-ligase E3 activities > RING-domain E3 ligase activities > E3 ubiquitin ligase (CHY) (5):
- csav3_6g040090
- csav3_6g014350
- csav3_7g028740
- csav3_3g014220
- csav3_3g046770

Protein homeostasis > ubiquitin-proteasome system > ubiquitin-fold protein conjugation > ubiquitin conjugation (ubiquitylation) > ubiquitin-ligase E3 activities > RING-domain E3 ligase activities > E3 ubiquitin ligase (SR1) (1):
csav3_7g030450

Protein homeostasis > ubiquitin-proteasome system > ubiquitin-fold protein conjugation > ubiquitin conjugation (ubiquitylation) > ubiquitin-ligase E3 activities > RING-domain E3 ligase activities > RING-HC-class E3 ligase (36):
csav3_3g032490, csav3_7g028540, csav3_2g025150, csav3_6g016940, csav3_1g036140, csav3_2g012750, csav3_6g041270, csav3_3g007480, csav3_1g012230, csav3_1g029480, csav3_5g030810, csav3_2g007900, csav3_6g003900, csav3_6g012970, csav3_6g048090, csav3_1g009260, csav3_6g050040, csav3_3g034950, csav3_3g042930, csav3_6g013390, csav3_3g033840, csav3_4g024910, csav3_5g030620, csav3_1g000970, csav3_3g012040,
csav3_3g038710, csav3_5g030640, csav3_2g028400, csav3_4g033770, csav3_4g023460, csav3_5g026990, csav3_5g005740, csav3_6g050110, csav3_5g025490, csav3_7g004390, csav3_6g042520

Protein homeostasis > ubiquitin-proteasome system > ubiquitin-fold protein conjugation > ubiquitin conjugation (ubiquitylation) > ubiquitin-ligase E3 activities > RING-domain E3 ligase activities > RING-H2-class ligase activities (81):
csav3_3g039810, csav3_3g031070, csav3_5g006070, csav3_2g014360, csav3_5g001920, csav3_6g041160, csav3_1g019500, csav3_6g016680, csav3_6g036820, csav3_7g007060, csav3_1g032130, csav3_3g010590, csav3_3g003540, csav3_6g005840, csav3_6g045190, csav3_2g029930, csav3_2g003050, csav3_1g040790, csav3_6g023850, csav3_3g038130, csav3_3g034750, csav3_1g029490, csav3_3g009200, csav3_7g031110, csav3_4g037520,
csav3_2g005080, csav3_7g023880, csav3_3g008780, csav3_7g033910, csav3_2g010990, csav3_7g023870, csav3_ung159170, csav3_4g033350, csav3_5g020690, csav3_5g031720, csav3_6g022150, csav3_5g039460, csav3_4g017600, csav3_3g008560, csav3_3g049040, csav3_4g029140, csav3_6g021310, csav3_2g026530, csav3_5g010310, csav3_3g040480, csav3_3g049060, csav3_4g006580, csav3_4g024180, csav3_6g004100, csav3_4g027170,
csav3_1g036400, csav3_5g037320, csav3_1g008330, csav3_4g027440, csav3_6g037650, csav3_3g047110, csav3_6g045220, csav3_3g010450, csav3_1g038740, csav3_3g000540, csav3_1g006940, csav3_6g041880, csav3_6g002290, csav3_5g002600, csav3_1g007470, csav3_4g008450, csav3_2g031620, csav3_2g007910, csav3_7g032060, csav3_5g028180, csav3_3g022510, csav3_2g031390, csav3_1g042670, csav3_5g008220, csav3_3g014860,
csav3_6g034230, csav3_3g012200, csav3_4g029180, csav3_2g029950, csav3_3g047780, csav3_2g012890

Protein homeostasis > ubiquitin-proteasome system > ubiquitin-fold protein conjugation > ubiquitin conjugation (ubiquitylation) > ubiquitin-ligase E3 activities > RING-domain E3 ligase activities > RING-v-class E3 ligase (11):
- csav3_1g005520
- csav3_1g012850
- csav3_2g010640
- csav3_3g017780
- csav3_3g035730
- csav3_4g001190
- csav3_4g032200
- csav3_5g028480
- csav3_5g032680
- csav3_6g005650
- csav3_6g013890

Protein homeostasis > ubiquitin-proteasome system > ubiquitin-fold protein conjugation > ubiquitin conjugation (ubiquitylation) > ubiquitin-ligase E3 activities > RING-domain E3 ligase activities > E3 ubiquitin ligase (SINA) (7):
- csav3_3g017700
- csav3_3g019890
- csav3_3g019900
- csav3_4g023570
- csav3_5g024810
- csav3_5g036660
- csav3_6g007200

Protein homeostasis > ubiquitin-proteasome system > ubiquitin-fold protein conjugation > ubiquitin conjugation (ubiquitylation) > ubiquitin-ligase E3 activities > RING-domain E3 ligase activities > E3 ubiquitin ligase (DA2) (1):
- csav3_4g007810

Protein homeostasis > ubiquitin-proteasome system > ubiquitin-fold protein conjugation > ubiquitin conjugation (ubiquitylation) > ubiquitin-ligase E3 activities > RING-domain E3 ligase activities > E3 ubiquitin ligase (PIR) (2):
- csav3_3g001870
- csav3_3g013920

Protein homeostasis > ubiquitin-proteasome system > ubiquitin-fold protein conjugation > ubiquitin conjugation (ubiquitylation) > ubiquitin-ligase E3 activities > RING-domain E3 ligase activities > E3 ubiquitin ligase (FLY) (1):
- csav3_6g015220

Protein homeostasis > ubiquitin-proteasome system > ubiquitin-fold protein conjugation > ubiquitin conjugation (ubiquitylation) > ubiquitin-ligase E3 activities > RING-domain E3 ligase activities > E3 ubiquitin ligase (SNIPER) (2):
- csav3_5g032780
- csav3_5g038090

Identifier: 19.2.2.1.4.3
Parent bin: Protein homeostasis > ubiquitin-proteasome system > ubiquitin-fold protein conjugation > ubiquitin conjugation (ubiquitylation) > ubiquitin-ligase E3 activities
Child terms with annotated genes: Protein homeostasis > ubiquitin-proteasome system > ubiquitin-fold protein conjugation > ubiquitin conjugation (ubiquitylation) > ubiquitin-ligase E3 activities > RING-domain E3 ligase activities > RING-C2-class E3 ligase (1); Protein homeostasis > ubiquitin-proteasome system > ubiquitin-fold protein conjugation > ubiquitin conjugation (ubiquitylation) > ubiquitin-ligase E3 activities > RING-domain E3 ligase activities > E3 ubiquitin ligase (LOG2/LUL) (2); Protein homeostasis > ubiquitin-proteasome system > ubiquitin-fold protein conjugation > ubiquitin conjugation (ubiquitylation) > ubiquitin-ligase E3 activities > RING-domain E3 ligase activities > E3 ubiquitin ligase (BRG) (3); Protein homeostasis > ubiquitin-proteasome system > ubiquitin-fold protein conjugation > ubiquitin conjugation (ubiquitylation) > ubiquitin-ligase E3 activities > RING-domain E3 ligase activities > E3 ubiquitin ligase (PPRT) (1); Protein homeostasis > ubiquitin-proteasome system > ubiquitin-fold protein conjugation > ubiquitin conjugation (ubiquitylation) > ubiquitin-ligase E3 activities > RING-domain E3 ligase activities > E3 ubiquitin ligase (HRZ/BTS/BTSL) (3); Protein homeostasis > ubiquitin-proteasome system > ubiquitin-fold protein conjugation > ubiquitin conjugation (ubiquitylation) > ubiquitin-ligase E3 activities > RING-domain E3 ligase activities > E3 ubiquitin ligase (CHY) (5); Protein homeostasis > ubiquitin-proteasome system > ubiquitin-fold protein conjugation > ubiquitin conjugation (ubiquitylation) > ubiquitin-ligase E3 activities > RING-domain E3 ligase activities > E3 ubiquitin ligase (SR1) (1); Protein homeostasis > ubiquitin-proteasome system > ubiquitin-fold protein conjugation > ubiquitin conjugation (ubiquitylation) > ubiquitin-ligase E3 activities > RING-domain E3 ligase activities > RING-HC-class E3 ligase (36); Protein homeostasis > ubiquitin-proteasome system > ubiquitin-fold protein conjugation > ubiquitin conjugation (ubiquitylation) > ubiquitin-ligase E3 activities > RING-domain E3 ligase activities > RING-H2-class ligase activities (81); Protein homeostasis > ubiquitin-proteasome system > ubiquitin-fold protein conjugation > ubiquitin conjugation (ubiquitylation) > ubiquitin-ligase E3 activities > RING-domain E3 ligase activities > RING-v-class E3 ligase (11); Protein homeostasis > ubiquitin-proteasome system > ubiquitin-fold protein conjugation > ubiquitin conjugation (ubiquitylation) > ubiquitin-ligase E3 activities > RING-domain E3 ligase activities > E3 ubiquitin ligase (SINA) (7); Protein homeostasis > ubiquitin-proteasome system > ubiquitin-fold protein conjugation > ubiquitin conjugation (ubiquitylation) > ubiquitin-ligase E3 activities > RING-domain E3 ligase activities > E3 ubiquitin ligase (DA2) (1); Protein homeostasis > ubiquitin-proteasome system > ubiquitin-fold protein conjugation > ubiquitin conjugation (ubiquitylation) > ubiquitin-ligase E3 activities > RING-domain E3 ligase activities > E3 ubiquitin ligase (PIR) (2); Protein homeostasis > ubiquitin-proteasome system > ubiquitin-fold protein conjugation > ubiquitin conjugation (ubiquitylation) > ubiquitin-ligase E3 activities > RING-domain E3 ligase activities > E3 ubiquitin ligase (FLY) (1); Protein homeostasis > ubiquitin-proteasome system > ubiquitin-fold protein conjugation > ubiquitin conjugation (ubiquitylation) > ubiquitin-ligase E3 activities > RING-domain E3 ligase activities > E3 ubiquitin ligase (SNIPER) (2)
